Pyruvate fermentation in Streptococcus henryi

Class: Fermentation. Proteins placed by automatic annotation (unreviewed entries).

Sub-pathway: formate from pyruvate
Step 1 of 1: formate C-acetyltransferase (EC 2.3.1.54). Genes: SAMN02910293_01229 (A0A1G6BVN7)
  formate + acetyl-CoA = pyruvate + CoA [RHEA:11844]
